MapMan bin: Chromatin organisation > post-translational histone modification > histone deacetylation > HD1 histone deacetylase family > class-I histone deacetylase activities > SNL-HDA19 histone deacetylase complex > deacetylase component HDA19
Species: Salvia bowleyana
Database: MapMan bin assignment (PLAZA 5.0)
Identifier: 12.3.2.1.1.2.1
Parent bin: Chromatin organisation > post-translational histone modification > histone deacetylation > HD1 histone deacetylase family > class-I histone deacetylase activities > SNL-HDA19 histone deacetylase complex

Genes assigned to this bin (1):
- SalBow7G3671
